L-kynurenine degradation in Phallusia mammillata

Class: Amino-acid degradation. Proteins placed by automatic annotation (unreviewed entries).

Sub-pathway: L-alanine and anthranilate from L-kynurenine
Step 1 of 1: kynureninase (EC 3.7.1.3). Genes: Kynu-001 (A0A6F9DGS6)
  L-kynurenine + H2O = anthranilate + L-alanine + H(+) [RHEA:16813]
  3-hydroxy-L-kynurenine + H2O = 3-hydroxyanthranilate + L-alanine + H(+) [RHEA:25143]
Step 1 of 1: kynureninase (EC 3.7.1.3). Genes: Kynu-002 (A0A6F9DGC6)
  3-hydroxy-L-kynurenine + H2O = 3-hydroxyanthranilate + L-alanine + H(+) [RHEA:25143]
  L-kynurenine + H2O = anthranilate + L-alanine + H(+) [RHEA:16813]

Sub-pathway: kynurenate from L-kynurenine
Step 1 of 2: kynurenine--oxoglutarate transaminase (EC 2.6.1.7); cysteine-S-conjugate beta-lyase (EC 4.4.1.13); kynurenine--glyoxylate transaminase (EC 2.6.1.63). Genes: Ccbl2 (A0A6F9D892)
  L-kynurenine + 2-oxoglutarate = kynurenate + L-glutamate + H2O [RHEA:65560]
  an S-substituted L-cysteine + H2O = a thiol + pyruvate + NH4(+) [RHEA:18121]
  L-kynurenine + glyoxylate = kynurenate + glycine + H2O [RHEA:65896]
  3-hydroxy-L-kynurenine + glyoxylate = xanthurenate + glycine + H2O [RHEA:65900]
